Organism: Lonicera japonica
Source: MapMan bin assignment (PLAZA 5.0)

Genes assigned to this bin (2):
- Lj5C534G8
- Lj6A596G8

MapMan bin: Cell cycle organisation > cytokinesis > phragmoplast disassembly > NACK-PQR signalling pathway > MAPKK-kinase (NPK/ANP)
Identifier: 13.4.4.1.2
Parent bin: Cell cycle organisation > cytokinesis > phragmoplast disassembly > NACK-PQR signalling pathway
